# ABC transporters - Lichenihabitans sp. PAMC28606
KEGG pathway liz02010
Organism: Lichenihabitans sp. PAMC28606 (Prokaryotes > Bacteria > Alphaproteobacteria > Lichenihabitans)
Genes are placed on KEGG's reference pathway by orthology. The organism may not use every step.
Class: Environmental Information Processing > Membrane transport

The ATP-binding cassette (ABC) transporters form one of the largest known protein families, and are widespread in bacteria, archaea, and eukaryotes. They couple ATP hydrolysis to active transport of a wide variety of substrates such as ions, sugars, lipids, sterols, peptides, proteins, and drugs. The structure of a prokaryotic ABC transporter usually consists of three components; typically two integral membrane proteins each having six transmembrane segments, two peripheral proteins that bind and hydrolyze ATP, and a periplasmic (or lipoprotein) substrate-binding protein. Many of the genes for the three components form operons as in fact observed in many bacterial and archaeal genomes. On the other hand, in a typical eukaryotic ABC transporter, the membrane spanning protein and the ATP-binding protein are fused, forming a multi-domain protein with the membrane-spanning domain (MSD) and the nucleotide-binding domain (NBD).

## Interactions and regulation (reference wiring, genes placed by orthology)
* Key: -> activation, -| inhibition, => induced expression, =| repressed expression, --- binding, -+- dissociation, ..> indirect effect, -/- lost interaction, ... state change.
* Sulfate/Thiosulfate is linked to the complex of LGH83_16825 [cysA] + LGH83_16820 [cysW] + LGH83_16815 [cysU] (relation type not given)
* Orthophosphate is linked to the complex of pstB + pstA + pstC + pstS (relation type not given)
* Capsular polysaccharide is linked to the complex of LGH83_11490 [kpsM] + LGH83_15475 [kpsT] + LGH83_15480 [kpsE]/LGH83_15485 [kpsE] (relation type not given)
* Alkanesulfonate is linked to the complex of LGH83_07325 [ssuB]/LGH83_16690 [ssuB] + LGH83_11755 [ssuC]/LGH83_16695 [ssuC] + LGH83_07340 [ssuA]/LGH83_11750 [ssuA]/LGH83_16700 [ssuA] (relation type not given)
* 4-Amino-5-hydroxymethyl-2-methylpyrimidine/N-Formyl-4-amino-5-aminomethyl-2-methylpyrimidine is linked to the complex of LGH83_10000 [thiX] + LGH83_09995 [thiY] (relation type not given)
* L-Glutamate/L-Aspartate is linked to LGH83_00095 [gltL] (relation type not given)
* Octopine/Nopaline is linked to the complex of LGH83_09480 [occP] + LGH83_16390 [occQ] + LGH83_16395 [occM] + LGH83_16385 [occT] (relation type not given)
* Spermidine/Putrescine is linked to the complex of LGH83_07445 [potA]/LGH83_11290 [potA]/LGH83_14465 [potA] + LGH83_07455 [potB]/LGH83_11285 [potB]/LGH83_14460 [potB] + LGH83_07450 [potC]/LGH83_11280 [potC]/LGH83_14455 [potC] + LGH83_07460 [potD]/LGH83_11275 [potD]/LGH83_14450 [potD] (relation type not given)
* Fe3+ is linked to the complex of LGH83_07190 [afuC] + LGH83_07185 [afuB] + LGH83_07180 [afuA] (relation type not given)
* Molybdate is linked to the complex of modB + modA (relation type not given)
* L-Amino acid is linked to the complex of LGH83_02520 [aapP] + LGH83_02525 [aapM] + LGH83_02530 [aapQ] + LGH83_16575 [aapJ]/LGH83_02535 [aapJ] (relation type not given)
* Lipoprotein is linked to the complex of LGH83_03565 [lolD] + LGH83_03570 [lolC_E_F] (relation type not given)
* 2-Aminoethylphosphonate is linked to the complex of LGH83_16675 [phnV] + LGH83_16665 [phnT] + LGH83_16660 [phnS] + LGH83_16670 [phnU] (relation type not given)
* Lipopolysaccharide is linked to the complex of lptB + lptG + lptF (relation type not given)
* Heme is linked to the complex of ccmA + ccmB + LGH83_12300 [ccmC] (relation type not given)
* Maltose/Maltodextrin is linked to ugpC/LGH83_10240 [msmX]/LGH83_10245 [msmX] (relation type not given)
* Betaine/Choline/L-Proline is linked to the complex of choV + LGH83_11385 [proW] + LGH83_11380 [proX] (relation type not given)
* Galactose oligosaccharide/Cyclomaltodextrin/Maltodextrin is linked to ugpC/LGH83_10240 [msmX]/LGH83_10245 [msmX] (relation type not given)
* L-Valine/L-Leucine/L-Isoleucine is linked to the complex of LGH83_07360 [livF] group (LGH83_07360 [livF], LGH83_15370 [livF], LGH83_19120 [livF], LGH83_19675 [livF], LGH83_05285 [livF]) + LGH83_07365 [livG] group (LGH83_07365 [livG], LGH83_15365 [livG], LGH83_19115 [livG], LGH83_19670 [livG], LGH83_05305 [livG]) + livM group (livM, LGH83_15380 [livM], LGH83_19130 [livM], LGH83_05295 [livM]) + LGH83_07370 [livH] group (LGH83_07370 [livH], LGH83_15375 [livH], LGH83_19125 [livH], LGH83_19660 [livH], LGH83_03970 [livH], LGH83_05300 [livH]) + LGH83_07375 [livK] group (LGH83_07375 [livK], LGH83_15360 [livK], LGH83_19110 [livK], LGH83_19685 [livK], LGH83_05290 [livK]) (relation type not given)
* Melibiose/Raffinose/Isomaltotriose is linked to the complex of ugpC/LGH83_10240 [msmX]/LGH83_10245 [msmX] + LGH83_16130 [msmG] (relation type not given)
* Mannitol/D-Sorbitol is linked to the complex of ugpC/LGH83_10240 [msmX]/LGH83_10245 [msmX] + LGH83_16470 [smoG] + LGH83_16465 [smoF] + LGH83_16460 [smoE] (relation type not given)
* D-Methionine is linked to the complex of LGH83_06240 [metN] + LGH83_06245 [metI] + LGH83_06235 [metQ] (relation type not given)
* Urea is linked to the complex of urtE/LGH83_04745 [urtE]/LGH83_05420 [urtE] + urtD/LGH83_04750 [urtD]/LGH83_05425 [urtD] + urtC/LGH83_04755 [urtC]/LGH83_05430 [urtC] + urtB/LGH83_04760 [urtB]/LGH83_05435 [urtB] + urtA group (urtA, LGH83_04765 [urtA], LGH83_05440 [urtA], LGH83_05445 [urtA]) (relation type not given)
* Sucrose/Maltose/alpha,alpha-Trehalose is linked to ugpC/LGH83_10240 [msmX]/LGH83_10245 [msmX] (relation type not given)
* Oligopeptide is linked to LGH83_14865 [oppF] (relation type not given)
* Dipeptide/Heme/5-Aminolevulinate is linked to the complex of LGH83_07500 [dppF] + LGH83_07505 [dppD] + LGH83_07510 [dppC] + LGH83_07515 [dppB] + LGH83_07520 [dppA] (relation type not given)
* alpha,alpha-Trehalose/Maltose is linked to ugpC (relation type not given)
* Cellobiose is linked to ugpC/LGH83_10240 [msmX]/LGH83_10245 [msmX] (relation type not given)
* alpha-1,5-L-Arabinobiose/alpha-1,5-L-Arabinotriose/alpha-1,5-L-Arabinotetraose is linked to ugpC/LGH83_10240 [msmX]/LGH83_10245 [msmX] (relation type not given)
* Chitobiose is linked to ugpC/LGH83_10240 [msmX]/LGH83_10245 [msmX] (relation type not given)
* Phospholipid is linked to LGH83_18645 [mlaC] (relation type not given)
* Fe(III)hydroxamate is linked to the complex of LGH83_13460 [fhuD] + fhuB + LGH83_13465 [fhuC] (relation type not given)
* D-Glucose/D-Mannose is linked to ugpC/LGH83_10240 [msmX]/LGH83_10245 [msmX] (relation type not given)
* Adenosine/Inosine/Uridine is linked to the complex of LGH83_07855 [bmpA]/LGH83_02890 [bmpA] + LGH83_07870 [nupC]/LGH83_02895 [nupC] + LGH83_07860 [nupA]/LGH83_02905 [nupA] + LGH83_07865 [nupB]/LGH83_02900 [nupB] (relation type not given)
* L-Arabinose is linked to the complex of araG + araH + LGH83_19065 [araF] (relation type not given)
* D-Xylose is linked to the complex of LGH83_08795 [xylG]/LGH83_14180 [xylG] + LGH83_08790 [xylH]/LGH83_14175 [xylH] + xylF/LGH83_08800 [xylF] (relation type not given)
* AI-2/D-Ribose/D-Xylose is linked to the complex of LGH83_14510 [rbsA] group (LGH83_14510 [rbsA], LGH83_07845 [rbsA], LGH83_08420 [rbsA], LGH83_10910 [rbsA], LGH83_11070 [rbsA], LGH83_11915 [rbsA], LGH83_13845 [rbsA], LGH83_15755 [rbsA], LGH83_16755 [rbsA], LGH83_17730 [rbsA], LGH83_19020 [rbsA], LGH83_00210 [rbsA], LGH83_00250 [rbsA], LGH83_01070 [rbsA]) + LGH83_07850 [rbsC] group (LGH83_07850 [rbsC], LGH83_08425 [rbsC], LGH83_10915 [rbsC], LGH83_11075 [rbsC], LGH83_11920 [rbsC], LGH83_13850 [rbsC], LGH83_13855 [rbsC], LGH83_14520 [rbsC], LGH83_15750 [rbsC], LGH83_17735 [rbsC], LGH83_17740 [rbsC], LGH83_18400 [rbsC], LGH83_19010 [rbsC], LGH83_00215 [rbsC], LGH83_00245 [rbsC], LGH83_01065 [rbsC], LGH83_16750 [rbsC]) + LGH83_07840 [rbsB] group (LGH83_07840 [rbsB], LGH83_08430 [rbsB], LGH83_10880 [rbsB], LGH83_10905 [rbsB], LGH83_11065 [rbsB], LGH83_11925 [rbsB], LGH83_13840 [rbsB], LGH83_14515 [rbsB], LGH83_15745 [rbsB], LGH83_16745 [rbsB], LGH83_17725 [rbsB], LGH83_18395 [rbsB], LGH83_19015 [rbsB], LGH83_00205 [rbsB], LGH83_00255 [rbsB], LGH83_01060 [rbsB]) (relation type not given)
* Biotin is linked to LGH83_15330 [bioY]/LGH83_06220 [bioY] (relation type not given)
* D-Rhamnose is linked to the complex of LGH83_15065 [rhaT] + LGH83_15075 [rhaQ] + LGH83_15070 [rhaP] + rhaS (relation type not given)
* Erythritol is linked to the complex of LGH83_09585 [eryE] + LGH83_09590 [eryF] + LGH83_09575 [eryG] (relation type not given)
* Biotin is linked to the complex of LGH83_07290 [ecfT] + LGH83_15330 [bioY]/LGH83_06220 [bioY] (relation type not given)
* Glycerol is linked to the complex of LGH83_12495 [glpS] + LGH83_12510 [glpQ] + LGH83_12505 [glpP] + LGH83_12520 [glpV] + LGH83_12500 [glpT] (relation type not given)

## Genes
* LGH83_16810: sulfate ABC transporter substrate-binding protein [K23163]
* LGH83_16815: ABC transporter permease subunit [K02046]
* LGH83_16820: ABC transporter permease subunit [K02047]
* LGH83_16825: TOBE-like domain-containing protein [K02045; EC 7.3.2.3]
* LGH83_07340: ABC transporter substrate-binding protein [K15553]
* LGH83_11750: ABC transporter substrate-binding protein [K15553]
* LGH83_16700: sulfonate ABC transporter substrate-binding protein [K15553]
* LGH83_11755: ABC transporter permease [K15554]
* LGH83_16695: ABC transporter permease subunit [K15554]
* LGH83_07325: ABC transporter ATP-binding protein [K15555; EC 7.6.2.14]
* LGH83_16690: ATP-binding cassette domain-containing protein [K15555; EC 7.6.2.14]
* LGH83_09995: ABC transporter substrate-binding protein [K15598]
* LGH83_10000: ABC transporter permease [K15599]
* modA (LGH83_03165): molybdate ABC transporter substrate-binding protein [K02020]
* modB (LGH83_03160): molybdate ABC transporter permease subunit [K02018]
* LGH83_07180: extracellular solute-binding protein [K02012]
* LGH83_07185: iron ABC transporter permease [K02011]
* LGH83_07190: ABC transporter ATP-binding protein [K02010; EC 7.2.2.7]
* LGH83_07460: extracellular solute-binding protein [K11069]
* LGH83_11275: extracellular solute-binding protein [K11069]
* LGH83_14450: extracellular solute-binding protein [K11069]
* LGH83_07450: ABC transporter permease [K11070]
* LGH83_11280: ABC transporter permease [K11070]
* LGH83_14455: ABC transporter permease [K11070]
* LGH83_07455: ABC transporter permease [K11071]
* LGH83_11285: ABC transporter permease [K11071]
* LGH83_14460: ABC transporter permease [K11071]
* LGH83_07445: ABC transporter ATP-binding protein [K11072; EC 7.6.2.11]
* LGH83_11290: ABC transporter ATP-binding protein [K11072; EC 7.6.2.11]
* LGH83_14465: ABC transporter ATP-binding protein [K11072; EC 7.6.2.11]
* LGH83_16660: 2-aminoethylphosphonate ABC transporter substrate-binding protein [K11081]
* LGH83_16675: ABC transporter permease subunit [K11082]
* LGH83_16670: 2-aminoethylphosphonate ABC transporter permease subunit [K11083]
* LGH83_16665: ATP-binding cassette domain-containing protein [K11084]
* LGH83_11380: choline ABC transporter substrate-binding protein [K02002]
* LGH83_11385: ABC transporter permease subunit [K02001]
* choV (LGH83_14990): choline ABC transporter ATP-binding protein [K02000; EC 7.6.2.9]
* ugpC (LGH83_16475): sn-glycerol-3-phosphate ABC transporter ATP-binding protein UgpC [K10111; EC 7.5.2.-]
* LGH83_10240: ABC transporter ATP-binding protein [K10112; EC 7.5.2.-]
* LGH83_10245: ABC transporter ATP-binding protein [K10112; EC 7.5.2.-]
* ugpC (LGH83_12410): sn-glycerol-3-phosphate ABC transporter ATP-binding protein UgpC [K10112; EC 7.5.2.-]
* ugpC (LGH83_17285): sn-glycerol-3-phosphate ABC transporter ATP-binding protein UgpC [K10112; EC 7.5.2.-]
* ugpC (LGH83_18475): sn-glycerol-3-phosphate ABC transporter ATP-binding protein UgpC [K10112; EC 7.5.2.-]
* LGH83_16130: hypothetical protein [K10119]
* LGH83_16460: sugar ABC transporter substrate-binding protein [K10227]
* LGH83_16465: sugar ABC transporter permease [K10228]
* LGH83_16470: carbohydrate ABC transporter permease [K10229]
* LGH83_10140: sugar-binding protein [K10546]
* LGH83_10150: sugar ABC transporter permease [K10547]
* LGH83_10145: sugar ABC transporter ATP-binding protein [K10548; EC 7.5.2.-]
* LGH83_18645: ABC transporter substrate-binding protein [K07323]
* LGH83_07855: BMP family ABC transporter substrate-binding protein [K07335]
* LGH83_02890: BMP family ABC transporter substrate-binding protein [K07335]
* LGH83_07865: ABC transporter permease [K23535]
* LGH83_02900: ABC transporter permease [K23535]
* LGH83_07870: ABC transporter permease [K23536]
* LGH83_02895: ABC transporter permease [K23536]
* LGH83_07860: ABC transporter ATP-binding protein [K23537]
* LGH83_02905: ABC transporter ATP-binding protein [K23537]
* LGH83_07840: sugar-binding protein [K10439]
* LGH83_08430: substrate-binding domain-containing protein [K10439]
* LGH83_10880: substrate-binding domain-containing protein [K10439]
* LGH83_10905: substrate-binding domain-containing protein [K10439]
* LGH83_11065: ABC transporter substrate-binding protein [K10439]
* LGH83_11925: substrate-binding domain-containing protein [K10439]
* LGH83_13840: ABC transporter substrate-binding protein [K10439]
* LGH83_14515: sugar-binding protein [K10439]
* LGH83_15745: ABC transporter substrate-binding protein [K10439]
* LGH83_16745: substrate-binding domain-containing protein [K10439]
* LGH83_17725: ABC transporter substrate-binding protein [K10439]
* LGH83_18395: sugar-binding protein [K10439]
* LGH83_19015: sugar ABC transporter substrate-binding protein [K10439]
* LGH83_00205: sugar ABC transporter substrate-binding protein [K10439]
* LGH83_00255: substrate-binding domain-containing protein [K10439]
* LGH83_01060: substrate-binding domain-containing protein [K10439]
* LGH83_07850: ABC transporter permease [K10440]
* LGH83_08425: ABC transporter permease [K10440]
* LGH83_10915: ABC transporter permease [K10440]
* LGH83_11075: ABC transporter permease [K10440]
* LGH83_11920: ribose ABC transporter [K10440]
* LGH83_13850: ABC transporter permease [K10440]
* LGH83_13855: ABC transporter permease [K10440]
* LGH83_14520: ABC transporter permease [K10440]
* LGH83_15750: ribose ABC transporter permease [K10440]
* LGH83_17735: ABC transporter permease [K10440]
* LGH83_17740: ABC transporter permease [K10440]
* LGH83_18400: ABC transporter permease [K10440]
* LGH83_19010: ABC transporter permease [K10440]
* LGH83_00215: ABC transporter permease [K10440]
* LGH83_00245: ABC transporter permease [K10440]
* LGH83_01065: ABC transporter permease [K10440]
* LGH83_16750: ABC transporter permease [K10440]
* LGH83_14510: sugar ABC transporter ATP-binding protein [K10441; EC 7.5.2.7]
* LGH83_07845: sugar ABC transporter ATP-binding protein [K10441; EC 7.5.2.7]
* LGH83_08420: sugar ABC transporter ATP-binding protein [K10441; EC 7.5.2.7]
* LGH83_10910: sugar ABC transporter ATP-binding protein [K10441; EC 7.5.2.7]
* LGH83_11070: sugar ABC transporter ATP-binding protein [K10441; EC 7.5.2.7]
* LGH83_11915: ATP-binding cassette domain-containing protein [K10441; EC 7.5.2.7]
* LGH83_13845: sugar ABC transporter ATP-binding protein [K10441; EC 7.5.2.7]
* LGH83_15755: sugar ABC transporter ATP-binding protein [K10441; EC 7.5.2.7]
* LGH83_16755: sugar ABC transporter ATP-binding protein [K10441; EC 7.5.2.7]
* LGH83_17730: sugar ABC transporter ATP-binding protein [K10441; EC 7.5.2.7]
* LGH83_19020: sugar ABC transporter ATP-binding protein [K10441; EC 7.5.2.7]
* LGH83_00210: sugar ABC transporter ATP-binding protein [K10441; EC 7.5.2.7]
* LGH83_00250: sugar ABC transporter ATP-binding protein [K10441; EC 7.5.2.7]
* LGH83_01070: sugar ABC transporter ATP-binding protein [K10441; EC 7.5.2.7]
* LGH83_19065: arabinose ABC transporter substrate-binding protein [K10537]
* araH (LGH83_19075): L-arabinose ABC transporter permease AraH [K10538]
* araG (LGH83_19070): L-arabinose ABC transporter ATP-binding protein AraG [K10539; EC 7.5.2.12]
* LGH83_08800: sugar ABC transporter substrate-binding protein [K10543]
* xylF (LGH83_14185): D-xylose ABC transporter substrate-binding protein [K10543]
* LGH83_08790: sugar ABC transporter permease [K10544]
* LGH83_14175: sugar ABC transporter permease [K10544]
* LGH83_08795: ATP-binding cassette domain-containing protein [K10545; EC 7.5.2.10]
* LGH83_14180: xylose ABC transporter ATP-binding protein [K10545; EC 7.5.2.10]
* rhaS (LGH83_15060): rhamnose ABC transporter substrate-binding protein [K10559]
* LGH83_15070: ABC transporter permease [K10560]
* LGH83_15075: ABC transporter permease [K10561]
* LGH83_15065: sugar ABC transporter ATP-binding protein [K10562; EC 7.5.2.-]
* LGH83_09575: D-ribose ABC transporter substrate-binding protein [K17202]
* LGH83_09590: ABC transporter permease [K17203]
* LGH83_09585: sugar ABC transporter ATP-binding protein [K17204]
* LGH83_12520: ABC transporter substrate-binding protein [K17321]
* LGH83_12505: sugar ABC transporter permease [K17322]
* LGH83_12510: carbohydrate ABC transporter permease [K17323]
* LGH83_12495: ABC transporter ATP-binding protein [K17324]
* LGH83_12500: ABC transporter ATP-binding protein [K17325]
* pstS (LGH83_09360): phosphate ABC transporter substrate-binding protein PstS [K02040]
* pstS (LGH83_12190): phosphate ABC transporter substrate-binding protein PstS [K02040]
* pstC (LGH83_12185): phosphate ABC transporter permease subunit PstC [K02037]
* pstA (LGH83_12180): phosphate ABC transporter permease PstA [K02038]
* pstB (LGH83_17560): phosphate ABC transporter ATP-binding protein PstB [K02036; EC 7.3.2.1]
* LGH83_00095: amino acid ABC transporter ATP-binding protein [K10004; EC 7.4.2.1]
* LGH83_16385: transporter substrate-binding domain-containing protein [K10018]
* LGH83_16395: ABC transporter permease subunit [K10019]
* LGH83_16390: ABC transporter permease subunit [K10020]
* LGH83_09480: ATP-binding cassette domain-containing protein [K10021; EC 7.4.2.1]
* LGH83_16575: hypothetical protein [K09969]
* LGH83_02535: amino acid ABC transporter substrate-binding protein [K09969]
* LGH83_02530: amino acid ABC transporter permease [K09970]
* LGH83_02525: amino acid ABC transporter permease [K09971]
* LGH83_02520: amino acid ABC transporter ATP-binding protein [K09972; EC 7.4.2.1]
* LGH83_07375: ABC transporter substrate-binding protein [K01999]
* LGH83_15360: ABC transporter substrate-binding protein [K01999]
* LGH83_19110: ABC transporter substrate-binding protein [K01999]
* LGH83_19685: branched-chain amino acid ABC transporter substrate-binding protein [K01999]
* LGH83_05290: ABC transporter substrate-binding protein [K01999]
* LGH83_07370: ABC transporter permease [K01997]
* LGH83_15375: branched-chain amino acid ABC transporter permease [K01997]
* LGH83_19125: branched-chain amino acid ABC transporter permease [K01997]
* LGH83_19660: branched-chain amino acid ABC transporter permease LivH [K01997]
* LGH83_03970: branched-chain amino acid ABC transporter permease [K01997]
* LGH83_05300: branched-chain amino acid ABC transporter permease [K01997]
* LGH83_15380: branched-chain amino acid ABC transporter permease [K01998]
* LGH83_19130: branched-chain amino acid ABC transporter permease [K01998]
* livM (LGH83_19665): high-affinity branched-chain amino acid ABC transporter permease LivM [K01998]
* LGH83_05295: branched-chain amino acid ABC transporter permease [K01998]
* LGH83_07365: ABC transporter ATP-binding protein [K01995]
* LGH83_15365: ABC transporter ATP-binding protein [K01995]
* LGH83_19115: ABC transporter ATP-binding protein [K01995]
* LGH83_19670: ABC transporter ATP-binding protein [K01995]
* LGH83_05305: ABC transporter ATP-binding protein [K01995]
* LGH83_07360: ABC transporter ATP-binding protein [K01996]
* LGH83_15370: ABC transporter ATP-binding protein [K01996]
* LGH83_19120: ABC transporter ATP-binding protein [K01996]
* LGH83_19675: ABC transporter ATP-binding protein [K01996]
* LGH83_05285: ABC transporter ATP-binding protein [K01996]
* LGH83_06235: MetQ/NlpA family ABC transporter substrate-binding protein [K02073]
* LGH83_06245: ABC transporter permease [K02072]
* LGH83_06240: ATP-binding cassette domain-containing protein [K02071]
* urtA (LGH83_14930): urea ABC transporter substrate-binding protein [K11959]
* LGH83_04765: urea ABC transporter substrate-binding protein [K11959]
* LGH83_05440: transporter substrate-binding protein [K11959]
* LGH83_05445: substrate-binding domain-containing protein [K11959]
* urtB (LGH83_14935): urea ABC transporter permease subunit UrtB [K11960]
* LGH83_04760: branched-chain amino acid ABC transporter permease [K11960]
* LGH83_05435: branched-chain amino acid ABC transporter permease [K11960]
* urtC (LGH83_14940): urea ABC transporter permease subunit UrtC [K11961]
* LGH83_04755: ABC transporter permease [K11961]
* LGH83_05430: branched-chain amino acid ABC transporter permease [K11961]
* urtD (LGH83_14945): urea ABC transporter ATP-binding protein UrtD [K11962]
* LGH83_04750: ABC transporter ATP-binding protein [K11962]
* LGH83_05425: ATP-binding cassette domain-containing protein [K11962]
* urtE (LGH83_14950): urea ABC transporter ATP-binding subunit UrtE [K11963]
* LGH83_04745: ABC transporter ATP-binding protein [K11963]
* LGH83_05420: ATP-binding cassette domain-containing protein [K11963]
* LGH83_14865: ATP-binding cassette domain-containing protein [K10823]
* LGH83_07520: ABC transporter substrate-binding protein [K12368]
* LGH83_07515: ABC transporter permease subunit [K12369]
* LGH83_07510: ABC transporter permease subunit [K12370]
* LGH83_07505: ABC transporter ATP-binding protein [K12371]
* LGH83_07500: dipeptide ABC transporter ATP-binding protein [K12372]
* LGH83_07800: extracellular solute-binding protein [K13893]
* LGH83_07805: microcin C ABC transporter permease YejB [K13894]
* LGH83_07810: ABC transporter permease [K13895]
* LGH83_07815: ABC transporter ATP-binding protein [K13896]
* LGH83_13460: ABC transporter substrate-binding protein [K23227]
* fhuB (LGH83_13455): Fe(3+)-hydroxamate ABC transporter permease FhuB [K23228]
* LGH83_13465: ATP-binding cassette domain-containing protein [K10829; EC 7.2.2.16]
* LGH83_15330: biotin transporter BioY [K03523]
* LGH83_06220: biotin transporter BioY [K03523]
* LGH83_07290: energy-coupling factor transporter transmembrane protein EcfT [K16785]
* LGH83_15480: capsule biosynthesis protein [K10107]
* LGH83_15485: hypothetical protein [K10107]
* LGH83_11490: ABC transporter permease [K09688]
* LGH83_15475: ABC transporter ATP-binding protein [K09689; EC 7.6.2.12]
* LGH83_03570: lipoprotein-releasing ABC transporter permease subunit [K09808]
* LGH83_03565: ABC transporter ATP-binding protein [K09810; EC 7.6.2.-]
* ccmD (LGH83_12295): heme exporter protein CcmD [K02196]
* LGH83_12300: heme ABC transporter permease [K02195]
* ccmB (LGH83_12305): heme exporter protein CcmB [K02194]
* ccmA (LGH83_12310): heme ABC exporter ATP-binding protein CcmA [K02193; EC 7.6.2.5]
* lptF (LGH83_03025): LPS export ABC transporter permease LptF [K07091]
* lptG (LGH83_03030): LPS export ABC transporter permease LptG [K11720]
* lptB (LGH83_17100): LPS export ABC transporter ATP-binding protein [K06861; EC 7.5.2.5]
* LGH83_12265: ABC transporter permease [K09811]
* ftsE (LGH83_12270): cell division ATP-binding protein FtsE [K09812]
* LGH83_16380: ABC transporter ATP-binding protein/permease [K11085; EC 7.5.2.6]
* LGH83_12580: peptidase domain-containing ABC transporter [K11004]
* LGH83_02470: peptidase domain-containing ABC transporter [K11004]
* LGH83_03310: ABC transporter ATP-binding protein/permease [K24821]
* LGH83_10085: ABC transporter ATP-binding protein/permease [K02471]
